Urea cycle in Sphaceloma murrayae

Class: Nitrogen metabolism. Proteins placed by automatic annotation (unreviewed entries).

Sub-pathway: L-ornithine and urea from L-arginine
Step 1 of 1: arginase (EC 3.5.3.1). Genes: CAC42_2980 (A0A2K1R0A4)
  L-arginine + H2O = urea + L-ornithine [RHEA:20569]
